Pathway: beta-Alanine metabolism - Halorubrum sp. PV6
KEGG pathway halp00410
Organism: Halorubrum sp. PV6 (Prokaryotes > Archaea > Methanobacteriota > Halorubrum)
Derived from the reference map by orthology, which does not show that the pathway is active here.
Class: Metabolism > Metabolism of other amino acids

Reactions:
- beta-Alanine <=> 3-Oxopropanoate. beta-Alanine + 2-Oxoglutarate <=> 3-Oxopropanoate + L-Glutamate (R00908, EC 2.6.1.19). Catalysed by 4-aminobutyrate aminotransferase: DOS48_10965.
- L-Aspartate => beta-Alanine. L-Aspartate <=> beta-Alanine + CO2 (R00489, EC 4.1.1.11). Catalysed by tyrosine decarboxylase / aspartate 1-decarboxylase: mfnA (DOS48_02805).
- 5,6-Dihydrouracil <=> 3-Ureidopropionate. 5,6-Dihydrouracil + H2O <=> 3-Ureidopropionate (R02269, EC 3.5.2.2). Catalysed by dihydropyrimidinase: DOS48_11130.
- 3-Aminopropanal => beta-Alanine. 3-Aminopropanal + NAD+ + H2O <=> beta-Alanine + NADH + H+ (R00904, EC 1.2.1.3). Catalysed by aldehyde dehydrogenase (NAD+): DOS48_04755, DOS48_13985, DOS48_13925.
- 4-Aminobutyraldehyde => 4-Aminobutanoate. 4-Aminobutyraldehyde + NAD+ + H2O <=> 4-Aminobutanoate + NADH + H+ (R02549, EC 1.2.1.3). Catalysed by aldehyde dehydrogenase (NAD+): DOS48_04755, DOS48_13985, DOS48_13925.

Compounds on the reference map, across all species:
Acetyl-CoA; L-Aspartate; Malonyl-CoA; beta-Alanine; Propanoyl-CoA; Uracil; L-Histidine; 3-Oxopropanoate; Spermidine; 4-Aminobutanoate; Malonate; Carnosine; 5,6-Dihydrouracil; 4-Aminobutyraldehyde; Spermine; Propynoate; Pantothenate; Propenoyl-CoA; 1,3-Diaminopropane; 3-Hydroxypropanoate; N-Acetyl-beta-alanine; beta-Alanyl-N(pi)-methyl-L-histidine; beta-Alanyl-CoA; 3-Ureidopropionate; D-4'-Phosphopantothenate; Quinolinate; beta-Alanyl-L-arginine; beta-Alanyl-L-lysine; 3-Aminopropanal; 3-Hydroxypropionyl-CoA; beta-Nitropropanoate; 3-Aminopropiononitrile

Related pathways:
- Fatty acid biosynthesis; Pyrimidine metabolism; Alanine, aspartate and glutamate metabolism; Arginine and proline metabolism; Cyanoamino acid metabolism; Propanoate metabolism; Pantothenate and CoA biosynthesis
